Chorismate biosynthesis in Buttiauxella izardii

Class: Metabolic intermediate biosynthesis. Proteins placed by automatic annotation (unreviewed entries).

Sub-pathway: chorismate from D-erythrose 4-phosphate and phosphoenolpyruvate
Step 1 of 7: 3-deoxy-7-phosphoheptulonate synthase (EC 2.5.1.54). Genes: aroG (D6029_16130, A0A3A5JMD3), aroF (D6029_10710, A0A3A5JQX8), aroH (D6029_04335, A0A3A5JXF0)
  D-erythrose 4-phosphate + phosphoenolpyruvate + H2O = 7-phospho-2-dehydro-3-deoxy-D-arabino-heptonate + phosphate [RHEA:14717]
Step 2 of 7: 3-dehydroquinate synthase (EC 4.2.3.4). Genes: aroB (D6029_15060, A0A3A5JPX0)
  7-phospho-2-dehydro-3-deoxy-D-arabino-heptonate = 3-dehydroquinate + phosphate [RHEA:21968]
Step 3 of 7: 3-dehydroquinate dehydratase (EC 4.2.1.10). Genes: aroQ (D6029_10080, A0A3A5K411)
  3-dehydroquinate = 3-dehydroshikimate + H2O [RHEA:21096]
Step 4 of 7: shikimate dehydrogenase (NADP(+)) (EC 1.1.1.25). Genes: aroE (D6029_15510, A0A3A5JUL4)
  shikimate + NADP(+) = 3-dehydroshikimate + NADPH + H(+) [RHEA:17737]
Step 5 of 7: shikimate kinase (EC 2.7.1.71). Genes: aroK (D6029_15055, A0A3A5JMX2), aroL (D6029_09190, A0A3A5JYP1)
  shikimate + ATP = 3-phosphoshikimate + ADP + H(+) [RHEA:13121]
Step 6 of 7: 3-phosphoshikimate 1-carboxyvinyltransferase (EC 2.5.1.19). Genes: aroA (D6029_12915, A0A3A5K223)
  3-phosphoshikimate + phosphoenolpyruvate = 5-O-(1-carboxyvinyl)-3-phosphoshikimate + phosphate [RHEA:21256]
Step 7 of 7: chorismate synthase (EC 4.2.3.5). Genes: aroC (D6029_06845, A0A3A5K112)
  5-O-(1-carboxyvinyl)-3-phosphoshikimate = chorismate + phosphate [RHEA:21020]
